AGORA2 Actinomyces oris T14V: Citric acid cycle
Organism: Actinomyces oris T14V
17 reactions and 11 genes.

1. aconitase (half-reaction A, Citrate hydro-lyase) (ACONTa), EC 4.2.1.3
   Citrate ⇌ cis-Aconitate + H2O  (cytosol)
   Genes: Actinomyces_oris_T14V__.RAST.CDS.2477 and Actinomyces_oris_T14V__.RAST.CDS.2477
   MetaNetX MNXR443

2. aconitase (half-reaction B, Isocitrate hydro-lyase) (ACONTb), EC 4.2.1.3
   cis-Aconitate + H2O ⇌ Isocitrate  (cytosol)
   Genes: Actinomyces_oris_T14V__.RAST.CDS.2477 and Actinomyces_oris_T14V__.RAST.CDS.2477
   MetaNetX MNXR30609

3. isocitrate dehydrogenase NAD (ICDHx), EC 1.1.1.41
   Isocitrate + NAD+ ⇌ 2-Oxoglutarate + CO2 + NADH  (cytosol)
   MetaNetX MNXR31728

4. isocitrate dehydrogenase (NADP) (ICDHyr), EC 1.1.1.42
   Isocitrate + NADP+ ⇌ 2-Oxoglutarate + CO2 + NADPH  (cytosol)

5. 2-oxoglutarate dehydrogenase (r0163c), EC 1.2.4.2
   2-Oxoglutarate + H+ + Thiamine diphosphate → 3-Carboxy-1-hydroxypropyl-ThPP + CO2  (cytosol)
   Genes: Actinomyces_oris_T14V__.RAST.CDS.1778
   MetaNetX MNXR70375

6. 3-Carboxy-1-hydroxypropyl-ThPP:lipoamide (3CARLPDH), EC 1.2.4.2
   3-Carboxy-1-hydroxypropyl-ThPP + lipoamide ⇌ S-Succinyldihydrolipoamide + Thiamine diphosphate  (cytosol)
   Genes: Actinomyces_oris_T14V__.RAST.CDS.1778
   MetaNetX MNXR79613

7. Oxaloacetate synthase, reversible (OAASr), EC 2.3.3.1, 2.3.3.3, 4.1.3.7
   Citrate + CoA + H+ ⇌ Acetyl-CoA + H2O + Oxaloacetate  (cytosol)
   Genes: Actinomyces_oris_T14V__.RAST.CDS.1552
   MetaNetX MNXR1298

8. Malate Dehydrogenase (MDH), EC 1.1.1.299, 1.1.1.37
   L-malate + NAD+ ⇌ H+ + NADH + Oxaloacetate  (cytosol)
   Genes: Actinomyces_oris_T14V__.RAST.CDS.1827
   Rhea 21435; KEGG R00342; MetaNetX MNXR101439

9. phosphoenolpyruvate carboxykinase (PPCKr), EC 4.1.1.49
   ATP + Oxaloacetate ⇌ ADP + CO2 + Phosphoenolpyruvate  (cytosol)
   MetaNetX MNXR4383

10. succinate dehyrdogenase (SUCD4), EC 1.3.99.1
   FADH2 + Ubiquinone-8 ⇌ FAD + Ubiquinol-8  (cytosol)
   Genes: (Actinomyces_oris_T14V__.RAST.CDS.383 or Actinomyces_oris_T14V__.RAST.CDS.1559) and (Actinomyces_oris_T14V__.RAST.CDS.1558 or Actinomyces_oris_T14V__.RAST.CDS.382)
   MetaNetX MNXR84240

11. fumarate reductase (FRD2), EC 1.3.99.1
   Fumarate + Menaquinol 8 → Menaquinone 8 + Succinate  (cytosol)
   Genes: (Actinomyces_oris_T14V__.RAST.CDS.383 or Actinomyces_oris_T14V__.RAST.CDS.1559) or ((Actinomyces_oris_T14V__.RAST.CDS.382 or Actinomyces_oris_T14V__.RAST.CDS.1558) and (Actinomyces_oris_T14V__.RAST.CDS.1559 or Actinomyces_oris_T14V__.RAST.CDS.383))
   MetaNetX MNXR26704

12. succinate dehydrogenase (SUCD1), EC 1.3.5.2
   FAD + Succinate ⇌ FADH2 + Fumarate  (cytosol)
   Genes: (Actinomyces_oris_T14V__.RAST.CDS.382 or Actinomyces_oris_T14V__.RAST.CDS.1558) and (Actinomyces_oris_T14V__.RAST.CDS.383 or Actinomyces_oris_T14V__.RAST.CDS.1559) and unknown gene
   MetaNetX MNXR82874

13. fumarate reductase (FRD3), EC 1.3.99.1
   2-Demethylmenaquinol 8 + Fumarate → 2-Demethylmenaquinone 8 + Succinate  (cytosol)
   Genes: (Actinomyces_oris_T14V__.RAST.CDS.1559 or Actinomyces_oris_T14V__.RAST.CDS.383) or ((Actinomyces_oris_T14V__.RAST.CDS.1558 or Actinomyces_oris_T14V__.RAST.CDS.382) and (Actinomyces_oris_T14V__.RAST.CDS.1559 or Actinomyces_oris_T14V__.RAST.CDS.383))
   MetaNetX MNXR69006

14. succinate dehydrogenase (irreversible) (SUCDi), EC 1.3.5.2
   Ubiquinone-8 + Succinate → Fumarate + Ubiquinol-8  (cytosol)
   Genes: (Actinomyces_oris_T14V__.RAST.CDS.1559 or Actinomyces_oris_T14V__.RAST.CDS.383) or ((Actinomyces_oris_T14V__.RAST.CDS.383 or Actinomyces_oris_T14V__.RAST.CDS.1559) and (Actinomyces_oris_T14V__.RAST.CDS.382 or Actinomyces_oris_T14V__.RAST.CDS.1558))
   MetaNetX MNXR69008

15. fumarate reductase (FRD7), EC 1.3.99.1
   Fumarate + Ubiquinol-8 → Ubiquinone-8 + Succinate  (cytosol)

16. succinyl-CoA synthetase (ADP-forming) (SUCOAS), EC 6.2.1.5
   ATP + CoA + Succinate ⇌ ADP + phosphate + Succinyl-CoA  (cytosol)
   Genes: Actinomyces_oris_T14V__.RAST.CDS.1818 and Actinomyces_oris_T14V__.RAST.CDS.1817
   MetaNetX MNXR4958

17. Fumarase (FUM), EC 4.2.1.2
   Fumarate + H2O ⇌ L-malate  (cytosol)
   Genes: Actinomyces_oris_T14V__.RAST.CDS.204
   Rhea 12463; KEGG R01082; MetaNetX MNXR99705